A KEGG organism pathway
Organism: Advenella kashmirensis (Prokaryotes > Bacteria > Betaproteobacteria > Advenella)
The steps and any description are KEGG's general ones. This genome's genes are matched to them by orthology.

Reactions:
Homogentisate => 4-Maleylacetoacetate. Homogentisate + Oxygen <=> 4-Maleylacetoacetate (R02519, EC 1.13.11.5). Catalysed by homogentisate 1,2-dioxygenase: TKWG_22370.
Acrylic acid => Propenoyl-CoA. Acetyl-CoA + Acrylic acid <=> Acetate + Propenoyl-CoA (R05509, EC 2.8.3.12). Catalysed by glutaconate CoA-transferase, subunit A: TKWG_23265; glutaconate CoA-transferase, subunit B: TKWG_23270.
Lactoyl-CoA => (S)-Lactate. Lactoyl-CoA + Acetate <=> (S)-Lactate + Acetyl-CoA (R05508, EC 2.8.3.1). Catalysed by propionate CoA-transferase: TKWG_20030.

The pathway described above: Styrene degradation - Advenella kashmirensis
KEGG pathway aka00643
Class: Metabolism > Xenobiotics biodegradation and metabolism
